Organism: Erigeron canadensis
Source: MapMan bin assignment (PLAZA 5.0)

Biosynthesis (17):
ECA247G3016, ECA246G3589, ECA246G1283, ECA232G0824, ECA248G0215, ECA246G2489, ECA232G1962, ECA238G1305, ECA232G0147, ECA246G2354, ECA246G3209, ECA246G5247, ECA232G4872, ECA238G0446, ECA247G1438, ECA240G1745, ECA233G1555

Modification and degradation (13):
ECA233G4358 ECA233G5404 ECA233G6181 ECA234G0109 ECA238G3642 ECA240G1815 ECA234G3219 ECA248G0128 ECA233G0315 ECA233G2557 ECA234G4000 ECA240G0735 ECA233G0671

MapMan bin: Cell wall organisation > hemicellulose > xyloglucan
Identifier: 21.2.1
Parent bin: Cell wall organisation > hemicellulose
Child terms with annotated genes: Cell wall organisation > hemicellulose > xyloglucan > biosynthesis (17); Cell wall organisation > hemicellulose > xyloglucan > modification and degradation (13)
